MapMan bin: Multi-process regulation > circadian clock system > evening oscillator protein (TOC1)
Species: Lolium perenne
Database: MapMan bin assignment (PLAZA 5.0)
Identifier: 27.1.3
Parent bin: Multi-process regulation > circadian clock system

Genes assigned to this bin (1):
- V3.Lp_chr6_0G11996
